Organism: Ephemerocybe angulata. Proteins placed by automatic annotation (unreviewed entries).

Other members. Genes: D9611_014877 (A0A8H5B6R0), D9611_014874 (A0A8H5B6U8), D9611_007758 (A0A8H5BY51), D9611_005353 (A0A8H5C0K8), D9611_006420 (A0A8H5C8I4), D9611_009659 (A0A8H5FG14), DFP72DRAFT_1070372 (A0A8H6HSL3), DFP72DRAFT_814261 (A0A8H6HUT9), DFP72DRAFT_1061830 (A0A8H6I9V0), DFP72DRAFT_1060952 (A0A8H6IBX8)

Pathway: oxidative phosphorylation (energy metabolism) in Ephemerocybe angulata.
